Organism: Pollutimonas thiosulfatoxidans YE3, genome GCF_004022565.1 (Betaproteobacteria); 6 of 13 orthologous groups of one pathway present.

- PanB, Ketopantoate hydroxymethyltransferase (COG0413; EC 2.1.2.11): CKA81_RS15490 (WP_128356100.1, 273 aa)
- PanE, Ketopantoate reductase (COG1893; EC 1.1.1.169): CKA81_RS01670 (WP_128353746.1, 349 aa)
- PanC, Pantothenate synthetase (pantoate--beta-alanine ligase, AMP-forming) (COG0414; EC 6.3.2.1): CKA81_RS16105 (WP_128356213.1, 283 aa)
- CoaBC, Phosphopantothenoylcysteine synthetase (COG0452; EC 4.1.1.36;EC 6.3.2.5): CKA81_RS03870 (WP_128354129.1, 398 aa)
- CoaD, Phosphopantetheine adenylyltransferase (COG0669; EC 2.7.7.3): CKA81_RS10220 (WP_128355169.1, 170 aa)
- CoaE, Dephospho-CoA kinase (COG0237; EC 2.7.1.24): CKA81_RS16125 (WP_128356217.1, 201 aa)
Not found in this genome: PanD (COG0853), GadA (COG0076), aPPS (COG1701), CoaA (COG1072), PanK (COG5146), PoK (COG1829), CAB4 (COG1019)

Pathway or system: Pantothenate/CoA biosynthesis.
